Target: Wdhd1
Organism: Mus musculus (translated from human by orthology)
Evidence: text mining, prediction, high-throughput screens or automatic expansion of pathway diagrams; not curated as such by hand
Identifier: P59328
Protein name: WD repeat and HMG-box DNA-binding protein 1

Text-mined or predicted regulation:
- Transcription factors without a cited paper, each regulates transcription of Wdhd1: Egr1, Pax5 [ENCODE-proximal]; Foxa1, Foxp1, Hnf4a, Stat1 [PAZAR, DoRothEA confidence D]; Myb [RegNetwork, TRED, DoRothEA confidence D]